One subsystem of EMBL GEMs Gemella asaccharolytica KA00071, a genome-scale metabolic model of Gemella asaccharolytica KA00071: 29 reactions and 21 genes.
The model file names no subsystems; reactions are grouped by the subsystem or pathway that their identifiers have in BiGG, VMH, KEGG or MetaCyc, so a group may be only a fragment of its pathway.

1. S-Propane-1,2-diol facilitated transport
   (S)-Propane-1,2-diol [extracellular space] ⇌ (S)-Propane-1,2-diol [cytosol]
   Genes: WP_066131123.1

2. N-Acetylneuraminate lyase, EC 4.1.3.3
   N-Acetylneuraminate → N-Acetyl-D-mannosamine + Pyruvate  (cytosol)
   Genes: WP_066130894.1

3. N-acetyl-D-mannosamine kinase, EC 2.7.1.60
   N-Acetyl-D-mannosamine + ATP → N-Acetyl-D-mannosamine 6-phosphate + ADP + H+  (cytosol)

4. N-acetylmannosamine 6-phosphate epimerase, EC 5.1.3.9
   N-Acetyl-D-mannosamine 6-phosphate ⇌ N-Acetyl-D-glucosamine 6-phosphate  (cytosol)
   Genes: WP_066130906.1

5. N-acetylglucosamine-6-phosphate deacetylase, EC 3.5.1.25
   N-Acetyl-D-glucosamine 6-phosphate + H2O → Acetate + D-Glucosamine 6-phosphate  (cytosol)
   Genes: WP_066130891.1

6. Glucosamine-6-phosphate deaminase, EC 3.5.99.6
   D-Glucosamine 6-phosphate + H2O → D-Fructose 6-phosphate + Ammonium  (cytosol)
   Genes: WP_066130663.1 or WP_066130888.1

7. D-fructose 6-phosphate phosphatase
   D-Fructose 6-phosphate + H2O → D-Fructose + Phosphate  (cytosol)
   Genes: WP_066131079.1

8. Xylose isomerase, EC 5.3.1.5
   D-Glucose ⇌ D-Fructose  (cytosol)

9. L-fucose isomerase, EC 5.3.1.3
   D Arabinose ⇌ D-Ribulose  (cytosol)
   Genes: WP_083505630.1

10. Fatty acid oxidation (Butanoyl-CoA )
   Butanoyl-CoA + FAD + H2O + NAD+ → Acetoacetyl-CoA + FADH2 + H+ + NADH  (cytosol)

11. Glycerol-3-phosphate dehydrogenase (NADP), EC 1.1.1.94
   Glycerol 3-phosphate + NADP+ ⇌ Dihydroxyacetone phosphate + H+ + NADPH  (cytosol)
   Genes: WP_066129428.1

12. Tagatose-bisphosphate aldolase, EC 4.1.2.40
   D-Tagatose 1,6-biphosphate ⇌ Dihydroxyacetone phosphate + Glyceraldehyde 3-phosphate  (cytosol)

13. Glycerol-3-phosphatase, EC 3.1.3.21
   Glycerol 3-phosphate + H2O → Glycerol + Phosphate  (cytosol)
   Genes: WP_066131079.1

14. Glycerol dehydrogenase, EC 1.1.1.6
   Glycerol + NAD+ → Dihydroxyacetone + H+ + NADH  (cytosol)

15. Galactitol-1-phosphate dehydrogenase, EC 1.1.1.251, 1.1.1.
   Galactitol 1-phosphate + NAD+ ⇌ H+ + NADH + D-Tagatose 6-phosphate  (cytosol)

16. Phosphofructokinase, EC 2.7.1.56
   ATP + D-Tagatose 6-phosphate → ADP + H+ + D-Tagatose 1,6-biphosphate  (cytosol)
   Genes: WP_066129646.1

17. 2-Oxobutanoate formate lyase, EC 2.3.1.54
   2-Oxobutanoate + CoA → Formate + Propanoyl-CoA  (cytosol)
   Genes: WP_066129749.1 or (WP_066129749.1 and WP_066129752.1)

18. Phosphate acetyltransferase, EC 2.3.1.8
   Phosphate + Propanoyl-CoA → CoA + Propanoyl phosphate  (cytosol)
   Genes: WP_066131070.1

19. Propionate kinase, EC 2.7.2.15
   ADP + Propanoyl phosphate ⇌ ATP + Propionate (n-C3:0)  (cytosol)
   Genes: WP_066129297.1

20. Acetate-CoA ligase (ADP-forming), EC 6.2.1.13
   ATP + CoA + Propionate (n-C3:0) → ADP + Phosphate + Propanoyl-CoA  (cytosol)

21. Phenylacetate-CoA ligase, EC 6.2.1.30
   ATP + CoA + Phenylacetic acid → AMP + Phenylacetyl-CoA + Diphosphate  (cytosol)

22. Phosphoglycolate phosphatase, EC 3.1.3.18
   2-Phosphoglycolate + H2O → Glycolate + Phosphate  (cytosol)
   Genes: WP_066129579.1 or WP_066130294.1

23. Phosphomannomutase, EC 5.4.2.8
   D-Mannose 1-phosphate ⇌ D-Mannose 6-phosphate  (cytosol)
   Genes: WP_066130089.1

24. Phosphopentomutase 2 (deoxyribose), EC 5.4.2.7
   2-Deoxy-D-ribose 1-phosphate ⇌ 2-Deoxy-D-ribose 5-phosphate  (cytosol)

25. Deoxyribose-phosphate aldolase, EC 4.1.2.4
   2-Deoxy-D-ribose 5-phosphate → Acetaldehyde + Glyceraldehyde 3-phosphate  (cytosol)
   Genes: WP_066129994.1

26. Ribose 5-phosphate phosphatase
   H2O + Alpha-D-Ribose 5-phosphate → Phosphate + D-Ribose  (cytosol)
   Genes: WP_066131079.1

27. UDPglucose 4-epimerase, EC 5.1.3.2
   UDPglucose ⇌ UDPgalactose  (cytosol)
   Genes: WP_066128985.1 or WP_066130288.1

28. UDPglucose--hexose-1-phosphate uridylyltransferase, EC 2.7.7.12
   Alpha-D-Galactose 1-phosphate + UDPglucose ⇌ D-Glucose 1-phosphate + UDPgalactose  (cytosol)

29. Phosphoglucomutase, EC 5.4.2.5
   D-Glucose 1-phosphate ⇌ D-Glucose 6-phosphate  (cytosol)
   Genes: WP_066128770.1

Subsystem: Alternate Carbon Metabolism